Organism: Eragrostis curvula
Source: MapMan bin assignment (PLAZA 5.0)

Genes assigned to this bin (3):
- EJB05_42384
- EJB05_42372
- EJB05_32959

MapMan bin: Cell wall organisation > hemicellulose > heteromannan > modification and degradation > mannan O-acetyltransferase (MOAT)
Identifier: 21.2.3.2.1
Parent bin: Cell wall organisation > hemicellulose > heteromannan > modification and degradation
